3,8-divinyl-chlorophyllide a biosynthesis I (aerobic, light-dependent)

Organism: Brassica rapa FPsc
Source: Brapa_FPscCyc table of 20180702 (computationally predicted pathway/genome database)

Identifier: CHLOROPHYLL-SYN
Synonyms: light-dependent aerobic 3,8-divinyl-chlorophyllide a biosynthesis I; light-dependent aerobic chlorophyllide a biosynthesis I
Pathway class: Chlorophyllide a Biosynthesis
Linked pathways: chlorophyllide a -> chlorophyll a biosynthesis I; uroporphyrinogen-III -> tetrapyrrole biosynthesis I (from glutamate)
Evidence in the reference record: computational, experimental
References: PMID 1392602, 7889936, 20127142, 8616232

Summary (from the reference record of this pathway):
General Information: Chlorophyll is a green photosynthetic pigment found in photosynthetic plants, algae, and bacteria. Its name is derived from ancient Greek: chloros = green and phyllon = leaf. Chlorophyll absorbs mostly in the blue and, to a lesser extent, red portions of the electromagnetic spectrum, hence its intense green color. There are several variants of chlorophyll (for example, see chlorophyll cycle for the biosynthesis of chlorophyll b and bacteriochlorophyll a biosynthesis for the biosynthesis of bacteriochlorophyll a). T This pathway describes the formation of chlorophyllide a, an important intermediate in the biosynthesis of all chlorophylls. About This Pathway The biosynthetic pathway of chlorophylls begins with the condensation of eight molecules of 5-aminolevulinate (ALA, originating from L-glutamate) to uroporphyrinogen-III, the first cyclic tetrapyrrole (see tetrapyrrole biosynthesis I (from glutamate)). This compound is then sequentially converted to protoporphyrin IX, which is the branch-point intermediate to hemes and chlorophylls. The incorporation of Mg2+ into protoporphyrin IX occurs at the next step, resulting in the formation of Mg-protoporphyrin (MgP). A methyl transferase subsequently converts MgP into magnesium-protoporphyrin IX 13-monomethyl ester (MgPMME), which is the substrate for a cyclase reaction, involving molecular oxygen. The cyclase forms 3,8-divinyl protochlorophyllide a, an intermediate that contains a fifth ring (ring E), characteristic of all chlorophylls. Finally, a combined action by 3,8-divinyl protochlorophyllide a 8-vinyl-reductase (NADPH) and protochlorophyllide oxidoreductase results in the light-dependent formation of chlorophyllide a. This biosynthetic pathway, which occurs in all aerobic photosynthetic organisms, has been described through genetic analysis of bacterial mutants and in vitro reconstitution of individual reactions [PMID 9442890, 12242396, 14617630].

Reaction steps:
1. uroporphyrinogen-III + 4 H+ => coproporphyrinogen III + 4 CO2 (EC 4.1.1.37; UROGENDECARBOX-RXN)
   enzyme: uroporphyrinogen decarboxylase, encoded by Brara.D02466, Brara.E00173, Brara.E02642
2. coproporphyrinogen III + dioxygen + 2 H+ => protoporphyrinogen IX + 2 CO2 + 2 H2O (EC 1.3.3.3; RXN0-1461)
   enzyme: coproporphyrinogen III oxidase, encoded by Brara.I05534, Brara.J00187
3. protoporphyrinogen IX + 3 dioxygen => protoporphyrin IX + 3 hydrogen peroxide (EC 1.3.3.4; PROTOPORGENOXI-RXN)
   enzyme: protoporphyrinogen oxidase, encoded by Brara.C03065, Brara.J00097, Brara.J02031
4. ATP + protoporphyrin IX + Mg2+ + H2O => 3 H+ + Mg-protoporphyrin + phosphate + ADP (EC 6.6.1.1; RXN1F-20)
   enzyme: magnesium chelatase, encoded by Brara.B02858, Brara.C00575, Brara.F00532, Brara.K00442, Brara.K01115
5. S-adenosyl-L-methionine + Mg-protoporphyrin => S-adenosyl-L-homocysteine + magnesium-protoporphyrin IX 13-monomethyl ester (EC 2.1.1.11; RXN-MG-PROTOPORPHYRIN-METHYLESTER-SYN)
   enzyme: S-adenosyl-L-methionine:Mg-protoporphyrin IX methyltransferase, encoded by Brara.A01508, Brara.K01553
6. magnesium-protoporphyrin IX 13-monomethyl ester + dioxygen + NADPH + H+ => 131-hydroxy-magnesium-protoporphyrin IX 13-monomethyl ester + NADP+ + H2O (EC 1.14.13.81; RXN-5282)
   enzyme: magnesium-protoporphyrin-IX 13-monomethyl ester,NADPH:oxygen monooxygenase, encoded by Brara.C01149, Brara.G01716, Brara.I03920, Brara.J01214
7. 131-hydroxy-magnesium-protoporphyrin IX 13-monomethyl ester + NADPH + H+ + dioxygen => 131-oxo-magnesium-protoporphyrin IX 13-monomethyl ester + NADP+ + 2 H2O (EC 1.14.13.81; RXN-5283)
   enzyme: 131-hydroxy-magnesium-protoporphyrin IX 13-monomethyl ester 13-dehydrogenase, encoded by Brara.C01149, Brara.G01716, Brara.I03920, Brara.J01214
8. 131-oxo-magnesium-protoporphyrin IX 13-monomethyl ester + dioxygen + NADPH => 3,8-divinyl protochlorophyllide a + NADP+ + 2 H2O (EC 1.14.13.81; RXN-5284)
   enzyme: 131-oxo-magnesium-protoporphyrin IX 13-monomethyl ester dehydrogenase, encoded by Brara.C01149, Brara.G01716, Brara.I03920, Brara.J01214
9. 3,8-divinyl protochlorophyllide a + NADPH + H+ + hν => NADP+ + 3,8-divinyl chlorophyllide a (EC 1.3.1.33; RXN-5285)
   no enzyme is linked to this step in the database

Genes (19): Brara.D02466, Brara.E00173, Brara.E02642, Brara.I05534, Brara.J00187, Brara.C03065, Brara.J00097, Brara.J02031, Brara.B02858, Brara.C00575, Brara.F00532, Brara.K00442, Brara.K01115, Brara.A01508, Brara.K01553, Brara.C01149, Brara.G01716, Brara.I03920, Brara.J01214
